# Propanoate metabolism - Burkholderia latens
KEGG pathway blat00640
Organism: Burkholderia latens (Prokaryotes > Bacteria > Betaproteobacteria > Burkholderia)
Projected from a reference pathway through KEGG orthologs, so not all of it need apply to this organism.
Class: Metabolism > Carbohydrate metabolism

## Methylcitrate cycle (module M00982, complete in this genome)
1. Oxaloacetate + Propanoyl-CoA <=> 2-Methylcitrate. 2-Methylcitrate + CoA <=> Propanoyl-CoA + Oxaloacetate + H2O (R00931, EC 2.3.3.5). Catalysed by 2-methylcitrate synthase: WK25_29020.
2. 2-Methylcitrate => 2-Methyl-trans-aconitate. 2-Methylcitrate <=> 2-Methyl-trans-aconitate + H2O (R11263, EC 4.2.1.117). Catalysed by 2-methylcitrate dehydratase (2-methyl-trans-aconitate forming): WK25_29015.
3. 2-Methyl-trans-aconitate <=> (Z)-But-2-ene-1,2,3-tricarboxylate (R11264, EC 5.3.3.-). Catalysed by 2-methylaconitate isomerase: WK25_29010.
  Alternative to steps 2-3: 2-Methylcitrate => (Z)-But-2-ene-1,2,3-tricarboxylate. 2-Methylcitrate <=> (Z)-But-2-ene-1,2,3-tricarboxylate + H2O (R04424, EC 4.2.1.79). Catalysed by 2-methylcitrate dehydratase: prpD (WK25_22240).
4. (Z)-But-2-ene-1,2,3-tricarboxylate <=> (2S,3R)-3-Hydroxybutane-1,2,3-tricarboxylate. (2S,3R)-3-Hydroxybutane-1,2,3-tricarboxylate <=> (Z)-But-2-ene-1,2,3-tricarboxylate + H2O (R04425, EC 4.2.1.99). Catalysed by aconitate hydratase 2 / 2-methylisocitrate dehydratase: WK25_16940; aconitate hydratase A / 2-methylisocitrate dehydratase: acnA (WK25_22235).
5. (2S,3R)-3-Hydroxybutane-1,2,3-tricarboxylate <=> Succinate. (2S,3R)-3-Hydroxybutane-1,2,3-tricarboxylate <=> Pyruvate + Succinate (R00409, EC 4.1.3.30). Catalysed by isocitrate/methylisocitrate lyase: WK25_09870, WK25_24790; methylisocitrate lyase: prpB (WK25_29025).
6. Succinate => Fumarate. Quinone + Succinate <=> Hydroquinone + Fumarate (R02164, EC 1.3.5.1). Catalysed by succinate dehydrogenase flavoprotein subunit: WK25_17490, WK25_22275; succinate dehydrogenase iron-sulfur subunit: sdhB (WK25_16410), sdhB (WK25_17485), sdhB (WK25_22280); succinate dehydrogenase cytochrome b subunit: WK25_17500, WK25_22265; succinate dehydrogenase membrane anchor subunit: WK25_17495, WK25_22270.
7. Fumarate => (S)-Malate. (S)-Malate <=> Fumarate + H2O (R01082, EC 4.2.1.2). Catalysed by fumarate hydratase, class I: WK25_10675; fumarate hydratase, class II: WK25_05160.
8. (S)-Malate => Oxaloacetate. (S)-Malate + NAD+ <=> Oxaloacetate + NADH + H+ (R00342, EC 1.1.1.37). Catalysed by malate dehydrogenase: WK25_22255. Alternatively: (S)-Malate + Quinone <=> Oxaloacetate + Hydroquinone (R00361, EC 1.1.5.4). Catalysed by malate dehydrogenase (quinone): WK25_20000.

## Further reactions
  Propenoyl-CoA <=> 3-Hydroxypropionyl-CoA. 3-Hydroxypropionyl-CoA <=> Propenoyl-CoA + H2O (R03045, EC 4.2.1.17). Catalysed by enoyl-CoA hydratase: WK25_00070.
  3-Oxopropanoate => Acetyl-CoA. 3-Oxopropanoate + CoA + NAD+ <=> Acetyl-CoA + CO2 + NADH + H+ (R00705, EC 1.2.1.18, 1.2.1.27). Catalysed by malonate-semialdehyde dehydrogenase (acetylating) / methylmalonate-semialdehyde dehydrogenase: WK25_06985, WK25_22840, WK25_23985, WK25_27090.
  3-Oxopropanoate => Acetyl-CoA. 3-Oxopropanoate + CoA + NADP+ <=> Acetyl-CoA + CO2 + NADPH + H+ (R00706, EC 1.2.1.18). Catalysed by malonate-semialdehyde dehydrogenase (acetylating) / methylmalonate-semialdehyde dehydrogenase: WK25_06985, WK25_22840, WK25_23985, WK25_27090.
  Propanoyl-CoA <=> Propionyladenylate. Propionyladenylate + CoA <=> AMP + Propanoyl-CoA (R00926, EC 6.2.1.1). Catalysed by acetyl-CoA synthetase: WK25_06590, WK25_10660, WK25_17835, WK25_18560, WK25_27095.
  Propionyladenylate <=> Propanoate. ATP + Propanoate <=> Diphosphate + Propionyladenylate (R01354, EC 6.2.1.1). Catalysed by acetyl-CoA synthetase: WK25_06590, WK25_10660, WK25_17835, WK25_18560, WK25_27095.
  Propanoyl phosphate <=> Propanoyl-CoA. Propanoyl-CoA + Orthophosphate <=> Propanoyl phosphate + CoA (R00921, EC 2.3.1.8). Catalysed by phosphate acetyltransferase: WK25_24515.
  Thiamin diphosphate + 2-Oxobutanoate => 2-(alpha-Hydroxypropyl)thiamine diphosphate. 2-Oxobutanoate + Thiamin diphosphate <=> 2-(alpha-Hydroxypropyl)thiamine diphosphate + CO2 (R10996, EC 1.2.4.4). Catalysed by 2-oxoisovalerate dehydrogenase E1 component subunit alpha: WK25_06215; 2-oxoisovalerate dehydrogenase E1 component subunit beta: WK25_06220.
  2-(alpha-Hydroxypropyl)thiamine diphosphate + Enzyme N6-(lipoyl)lysine <=> Enzyme N6-(S-propyldihydrolipoyl)lysine + Thiamin diphosphate (R10997, EC 1.2.4.4). Catalysed by 2-oxoisovalerate dehydrogenase E1 component subunit alpha: WK25_06215; 2-oxoisovalerate dehydrogenase E1 component subunit beta: WK25_06220.
  Enzyme N6-(S-propyldihydrolipoyl)lysine => Enzyme N6-(dihydrolipoyl)lysine + Propanoyl-CoA. Propanoyl-CoA + Enzyme N6-(dihydrolipoyl)lysine <=> CoA + Enzyme N6-(S-propyldihydrolipoyl)lysine (R10998, EC 2.3.1.168). Catalysed by 2-oxoisovalerate dehydrogenase E2 component (dihydrolipoyl transacylase): WK25_06225.
  Enzyme N6-(dihydrolipoyl)lysine => Enzyme N6-(lipoyl)lysine. Enzyme N6-(dihydrolipoyl)lysine + NAD+ <=> Enzyme N6-(lipoyl)lysine + NADH + H+ (R07618, EC 1.8.1.4). Catalysed by dihydrolipoyl dehydrogenase: WK25_06230, WK25_07455, WK25_10345.
  Propanoate <=> Propanoyl phosphate. ATP + Propanoate <=> ADP + Propanoyl phosphate (R01353, EC 2.7.2.1). Catalysed by acetate kinase: WK25_24540.
  Propenoyl-CoA => Propanoyl-CoA. Propanoyl-CoA + NADP+ <=> Propenoyl-CoA + NADPH + H+ (R00919, EC 1.3.1.-). Catalysed by acrylyl-CoA reductase (NADPH): WK25_28610.
  3-Oxopropanoate <=> beta-Alanine. L-Alanine + 3-Oxopropanoate <=> Pyruvate + beta-Alanine (R00907, EC 2.6.1.18). Catalysed by beta-alanine--pyruvate transaminase: WK25_23980.
  beta-Alanine <=> 3-Oxopropanoate. beta-Alanine + 2-Oxoglutarate <=> 3-Oxopropanoate + L-Glutamate (R00908, EC 2.6.1.19). Catalysed by 4-aminobutyrate aminotransferase: WK25_28550.
  Acetyl-CoA => Malonyl-CoA. ATP + Acetyl-CoA + HCO3- <=> ADP + Orthophosphate + Malonyl-CoA (R00742, EC 6.4.1.2). Catalysed by acetyl-CoA carboxylase, biotin carboxylase subunit: WK25_02915; acetyl-CoA carboxylase carboxyl transferase subunit alpha: WK25_10030; acetyl-CoA carboxylase carboxyl transferase subunit beta: WK25_22385; acetyl-CoA carboxylase biotin carboxyl carrier protein: WK25_02920.
  (S)-Methylmalonate semialdehyde => Propanoyl-CoA. (S)-Methylmalonate semialdehyde + CoA + NAD+ <=> Propanoyl-CoA + CO2 + NADH + H+ (R00935, EC 1.2.1.27). Catalysed by malonate-semialdehyde dehydrogenase (acetylating) / methylmalonate-semialdehyde dehydrogenase: WK25_06985, WK25_22840, WK25_23985, WK25_27090.
  Succinate <=> Succinyl-CoA. ATP + Succinate + CoA <=> ADP + Orthophosphate + Succinyl-CoA (R00405, EC 6.2.1.5). Catalysed by succinyl-CoA synthetase alpha subunit: WK25_12820; succinyl-CoA synthetase beta subunit: sucC (WK25_12825).
  Glycerone phosphate => Methylglyoxal. Glycerone phosphate <=> Methylglyoxal + Orthophosphate (R01016, EC 4.2.3.3). Catalysed by methylglyoxal synthase: WK25_11190.

## Modules complete in this genome
  Methylcitrate cycle (M00982)
